AGORA2 Rubrobacter aplysinae RV113, a genome-scale metabolic model of Rubrobacter aplysinae RV113: subsystems with one or two reactions

Polycyclic aromatic hydrocarbon degradation
1. Salicylate hydroxylase (EC 1.14.13.1)
   1-Hydroxy-2-naphthoate + 2 H+ + NADH + O2 -> 1,2-Naphthalenediol + CO2 + H2O + NAD+  (cytosol)
   Genes: ABD53_RS08405
2. salicylate,NADH:oxygen oxidoreductase (1-hydroxylating, decarboxylating), EC 1.14.13.1
   H+ + NADH + O2 + Salicylic acid, o-Hydroxybenzoic acid -> Catechol + CO2 + H2O + NAD+  (cytosol)
   Genes: ABD53_RS08405

Carbon fixation pathways in prokaryotes
1. 3-Hydroxypropionyl-CoA hydro-lyase
   3-hydroxypropanoyl-CoA(4-) <-> H2O + acryloyl-CoA(4-)  (cytosol)
   Genes: ABD53_RS12790 or ABD53_RS12860 or ABD53_RS06230 or ABD53_RS13655

Aminobenzoate degradation
1. 4-Nitrophenyl phosphate phosphohydrolase, EC 3.1.3.1, 3.1.3.2, 3.1.3.41
   4-nitrophenyl phosphate(2-) + H2O -> H+ + phosphate + 4-Hydroxynitrobenzene, p-Nitrophenol  (cytosol)
   Genes: ABD53_RS11830 or ABD53_RS10105 or ABD53_RS15635
2. Acylamide aminohydrolase, EC 3.5.1.4
   Benzamide + H2O -> benzoate + Ammonium  (cytosol)
   Genes: ABD53_RS09670

Pentose and glucuronate interconversions
1. L-arabinitol:NADP oxidoreductase, EC 1.1.1.21
   L-arabinitol + NADP+ <-> L-arabinose + H+ + NADPH  (cytosol)
   Genes: ABD53_RS04270 or ABD53_RS14610 or ABD53_RS00255
2. UDPglucoseNAD+ oxidoreductase, EC 1.1.1.22
   H2O + 2 NAD+ + UDPglucose <-> 3 H+ + 2 NADH + UDP-D-glucuronate  (cytosol)

Biotin metabolism
1. adenosylmethionine-8-amino-7-oxononanoate transaminase, EC 2.6.1.62
   8-Amino-7-oxononanoate + S-Adenosyl-L-methionine <-> S-Adenosyl-4-methylthio-2-oxobutanoate + 7,8-Diaminononanoate  (cytosol)
   Genes: ABD53_RS10370
2. biotin-carboxyl-carrier-protein:carbon-dioxide ligase (ADP-forming)
   Holocarboxylase (biotin covalent bound to Lys residue of apoC) + ATP + Bicarbonate -> ADP + Carboxybiotin-carboxyl-carrier protein + H+ + phosphate  (cytosol)
   Genes: ABD53_RS12135 and unknown gene and (ABD53_RS10530 or ABD53_RS12130 or ABD53_RS02545) and unknown gene

Nucleotide sugar metabolism
1. Glucose-1-Phosphate Thymidylyltransferase, EC 2.7.7.24
   dTTP + D-Glucose 1-phosphate + H+ -> dTDP-glucose(2-) + Diphosphate  (cytosol)
   Genes: ABD53_RS03365
2. DTDPglucose 4, 6-Dehydratase, EC 4.2.1.46
   dTDP-glucose(2-) -> dTDP-4-dehydro-6-deoxy-alpha-D-glucose(2-) + H2O  (cytosol)
   Genes: ABD53_RS03270

Galactose metabolism
1. UTP-Glucose-1-Phosphate Uridylyltransferase, EC 2.7.7.9
   D-Glucose 1-phosphate + H+ + UTP <-> Diphosphate + UDPglucose  (cytosol)
2. UDPglucose 4-Epimerase, EC 5.1.3.2
   UDPglucose <-> UDP-D-galactose(2-)  (cytosol)
   Genes: ABD53_RS13900 or ABD53_RS01800 or ABD53_RS05480 or ABD53_RS00320

tRNA Charging
1. glutamyl-tRNA reductase, EC 1.2.1.70
   L-Glutamyl-tRNA(Glu) + H+ + NADPH -> L-Glutamate 1-semialdehyde + NADP+ + tRNA (Glu)  (cytosol)
   Genes: ABD53_RS07365
2. Glutamyl-tRNA synthetase, EC 6.1.1.17
   ATP + L-glutamate + tRNA (Glu) -> AMP + L-Glutamyl-tRNA(Glu) + Diphosphate  (cytosol)
   Genes: ABD53_RS01195 or ABD53_RS00100

Tetrahydrobiopterin metabolism
1. GTP Cyclohydrolase I, EC 3.5.4.16
   GTP + H2O -> 7,8-dihydroneopterin 3-triphosphate(4-) + Formate + H+  (cytosol)
   Genes: ABD53_RS09945
2. Tetrahydrobiopterin-4A-Carbinolamine Dehydratase
   4a-hydroxytetrahydrobiopterin -> 6,7-dihydrobiopterin + H2O  (cytosol)
   Genes: ABD53_RS01830

Miscellaneous
1. Carboxylic Acid Dissociation, EC 4.2.1.1
   CO2 + H2O <-> H+ + Bicarbonate  (cytosol)
   Genes: ABD53_RS00240

Biosynthesis of siderophore group nonribosomal peptides
1. isochorismatase, EC 3.3.2.1
   H2O + Isochorismate -> 2,3-Dihydro-2,3-dihydroxybenzoate + Pyruvate  (cytosol)
   Genes: ABD53_RS01145

Squalene and cholesterol synthesis
1. Isopentenyl-Diphosphate D-Isomerase, EC 5.3.3.2
   Isopentenyl diphosphate <-> Dimethylallyl diphosphate  (cytosol)
   Genes: ABD53_RS12060 or ABD53_RS03795

Others
1. Malonate decarboxylase, EC 4.1.1.89
   Malonate + H+ -> Acetate + CO2  (cytosol)
   Genes: unknown genes and ABD53_RS14235
2. Peptide-methionine thioredoxin-disulfide S-oxidoreductase
   H2O + Peptide-L-methionine + Oxidized thioredoxin <-> Peptide-L-methionine (R)-S-oxide + Reduced thioredoxin  (cytosol)
   Genes: ABD53_RS14310

Inositol phosphate metabolism
1. Myo-inositol-1-phosphate isomerase, EC 5.5.1.4
   1D-myo-inositol 1-phosphate(2-) <-> D-Glucose 6-phosphate  (cytosol)
   Genes: ABD53_RS13885

Sulfur metabolism
1. AMP,sulfite:thioredoxin-disulfide oxidoreductase(adenosine-5-phosphosulfate-forming), EC 1.8.4.10
   H2O + Phosphoadenosine phosphosulfate + Reduced thioredoxin -> AMP + 2 H+ + phosphate + Sulfite + Oxidized thioredoxin  (cytosol)
   Genes: ABD53_RS00405 and ABD53_RS00405
2. Thioredoxin reductase (EC 1.8.1.9)
   H+ + NADPH + Oxidized thioredoxin <-> NADP+ + Reduced thioredoxin  (cytosol)
   Genes: ABD53_RS03860

Oxidative phosphorylation
1. Inorganic Diphosphatase, EC 3.6.1.1
   H2O + Diphosphate -> H+ + 2 phosphate  (cytosol)
   Genes: ABD53_RS12955 or ABD53_RS04800

Porphyrin and chlorophyll metabolism
1. ATP-dependent ferredoxin:protochlorophyllide-a 7,8-oxidoreductase
   ATP + Reduced ferredoxin + H2O + Protochlorophyllide -> ADP + Chlorophyllide + Oxidized ferredoxin + phosphate  (cytosol)
   Genes: ABD53_RS04365 or ABD53_RS04370

Selenoamino acid metabolism
1. Selenophosphate Synthase, EC 2.7.9.3
   ATP + H2O + Selenide -> AMP + phosphate + Selenophosphate  (cytosol)
   Genes: ABD53_RS14655

ROS detoxification
1. Superoxide Dismutase, EC 1.15.1.1
   2 H+ + 2 superoxide -> Hydrogen peroxide + O2  (cytosol)
   Genes: ABD53_RS07780
2. hydrogen peroxide reductase (thioredoxin), EC 1.11.1.7
   Hydrogen peroxide + Reduced thioredoxin -> 2 H2O + Oxidized thioredoxin  (cytosol)
   Genes: ABD53_RS13035

Lipopolysaccharide biosynthesis
1. dTDP-4-dehydrorhamnose reductase, reversible, EC 1.1.1.133
   dTDP-4-dehydro-6-deoxy-L-mannose(2-) + H+ + NADPH <-> dTDP-L-rhamnose + NADP+  (cytosol)
   Genes: ABD53_RS16390